One subsystem of EMBL GEMs Mycoplasma testudinis ATCC 43263, a genome-scale metabolic model of Mycoplasma testudinis ATCC 43263: 16 reactions and 19 genes.
The model file names no subsystems; reactions are grouped by the subsystem or pathway that their identifiers have in BiGG, VMH, KEGG or MetaCyc, so a group may be only a fragment of its pathway.

reaction | equation | compartment | EC | gene rule | PMID
Enolase | D-Glycerate 2-phosphate <=> H2O + Phosphoenolpyruvate | cytosol | 4.2.1.11 | WP_027119720.1 | -
Pyruvate kinase | ADP + H+ + Phosphoenolpyruvate => ATP + Pyruvate | cytosol | 2.7.1.40 | WP_027119481.1 | -
L-lactate dehydrogenase | L-Lactate + NAD+ <=> H+ + NADH + Pyruvate | cytosol | 1.1.1.27 | WP_027119323.1 | -
Glycine-cleavage complex | NAD+ + Dihydrolipolprotein => H+ + NADH + Lipoylprotein | cytosol | 1.8.1.4 | WP_027119363.1 or WP_036498578.1 | -
Phosphoglycerate mutase | D-Glycerate 2-phosphate <=> 3-Phospho-D-glycerate | cytosol | 5.4.2.12 | WP_027119399.1 | -
Phosphoglycerate kinase | 3-Phospho-D-glycerate + ATP <=> 3-Phospho-D-glyceroyl phosphate + ADP | cytosol | 2.7.2.3 | WP_036499092.1 | -
Glyceraldehyde-3-phosphate dehydrogenase | Glyceraldehyde 3-phosphate + NAD+ + Phosphate <=> 3-Phospho-D-glyceroyl phosphate + H+ + NADH | cytosol | 1.2.1.59 | WP_027119899.1 | -
Fructose-bisphosphate aldolase | D-Fructose 1,6-bisphosphate <=> Dihydroxyacetone phosphate + Glyceraldehyde 3-phosphate | cytosol | 4.1.2.13 | WP_027119779.1 or WP_027120132.1 | -
Triose-phosphate isomerase | Dihydroxyacetone phosphate <=> Glyceraldehyde 3-phosphate | cytosol | 5.3.1.1 | WP_027119400.1 or WP_036499092.1 | -
Glucose-6-phosphate phosphatase | D-Glucose 6-phosphate + H2O => D-Glucose + Phosphate | cytosol | 3.1.3.9 | WP_027119331.1 | -
Hexokinase (D-glucose:ATP) | ATP + D-Glucose => ADP + D-Glucose 6-phosphate + H+ | cytosol | 2.7.1.2 | WP_036498690.1 | -
Glucose-6-phosphate isomerase | D-Glucose 6-phosphate <=> D-Fructose 6-phosphate | cytosol | 5.3.1.9 | WP_027119860.1 | -
Phosphofructokinase | ATP + D-Fructose 6-phosphate => ADP + D-Fructose 1,6-bisphosphate + H+ | cytosol | 2.7.1.11 | WP_084266091.1 | -
Glycogen phosphorylase | Glycogen + Phosphate => D-Glucose 1-phosphate | cytosol | - | - | -
Glucose-1-phosphate adenylyltransferase | ATP + D-Glucose 1-phosphate + H+ => ADPglucose + Diphosphate | cytosol | 2.7.7.27 | WP_027119408.1 or WP_027119634.1 or WP_027119635.1 | -
Glycogen synthase (ADPGlc) | ADPglucose => ADP + Glycogen + H+ | cytosol | 2.4.1.21 | WP_027119633.1 | -

Subsystem: Glycolysis / Gluconeogenesis